Organism: Ignavibacteriales bacterium, genome GCA_015709675.1 (Other_Bacteria); 1 of 4 orthologous groups of one pathway present.

- ProC, Pyrroline-5-carboxylate reductase (COG0345; EC 1.5.1.2): HRU80_13515 (QOJ29834.1, 270 aa)
  (1) L-proline + NAD(+) = (S)-1-pyrroline-5-carboxylate + NADH + 2 H(+). (2) L-proline + NADP(+) = (S)-1-pyrroline-5-carboxylate + NADPH + 2 H(+)
Not found in this genome: ProB (COG0263), ProA (COG0014), OCDMu (COG2423)

Pathway or system: Proline biosynthesis.
